Carbapenem biosynthesis - Rathayibacter festucae
KEGG pathway rfs00332
Organism: Rathayibacter festucae (Prokaryotes > Bacteria > Actinomycetota > Rathayibacter)
Genes are placed on KEGG's reference pathway by orthology. The organism may not use every step.
Class: Metabolism > Biosynthesis of other secondary metabolites

## Reactions
  L-Glutamate => L-Glutamyl 5-phosphate. ATP + L-Glutamate <=> ADP + L-Glutamyl 5-phosphate (R00239, EC 2.7.2.11). Catalysed by glutamate 5-kinase: proB (C1I64_07855).
  L-Glutamyl 5-phosphate => L-Glutamate 5-semialdehyde. L-Glutamate 5-semialdehyde + Orthophosphate + NADP+ <=> L-Glutamyl 5-phosphate + NADPH + H+ (R03313, EC 1.2.1.41). Catalysed by glutamate-5-semialdehyde dehydrogenase: C1I64_05490.
